A KEGG organism pathway
Organism: Sinomonas atrocyanea (Prokaryotes > Bacteria > Actinomycetota > Sinomonas)
Derived from the reference map by orthology, which does not show that the pathway is active here.

Genes:
- SA2016_1499: Transcription-repair-coupling factor [K03723; EC 5.6.2.4]
- SA2016_1953: excinuclease ABC subunit A [K03701]
- SA2016_1943: UvrABC system protein B [K03702]
- SA2016_1956: excinuclease ABC subunit C [K03703]
- SA2016_1109: ATP-dependent DNA helicase PcrA [K03657; EC 5.6.2.4]
- SA2016_2671: ATP-dependent DNA helicase [K03657; EC 5.6.2.4]
- SA2016_2674: DNA helicase UvrD [K03657; EC 5.6.2.4]
- SA2016_1937: DNA polymerase I [K02335; EC 2.7.7.7]
- SA2016_1557: DNA ligase [K01972; EC 6.5.1.2]
- SA2016_1080: helicase [K10843; EC 5.6.2.4]

The pathway described above: Nucleotide excision repair - Sinomonas atrocyanea
KEGG pathway satk03420
Class: Genetic Information Processing > Replication and repair

Nucleotide excision repair (NER) is a mechanism to recognize and repair bulky DNA damage caused by compounds, environmental carcinogens, and exposure to UV-light. In humans hereditary defects in the NER pathway are linked to at least three diseases: xeroderma pigmentosum (XP), Cockayne syndrome (CS), and trichothiodystrophy (TTD). The repair of damaged DNA involves at least 30 polypeptides within two different sub-pathways of NER known as transcription-coupled repair (TCR-NER) and global genome repair (GGR-NER). TCR refers to the expedited repair of lesions located in the actively transcribed strand of genes by RNA polymerase II (RNAP II). In GGR-NER the first step of damage recognition involves XPC-hHR23B complex together with XPE complex (in prokaryotes, uvrAB complex). The following steps of GGR-NER and TCR-NER are similar.
